A KEGG organism pathway
Organism: Francisella opportunistica (Prokaryotes > Bacteria > other Gammaproteobacteria > Francisella)
The steps and any description are KEGG's general ones. This genome's genes are matched to them by orthology.

## Reaction sequence 1
1) UDP => dUDP. dUDP + Thioredoxin disulfide + H2O <=> Thioredoxin + UDP (R02018, EC 1.17.4.1). Catalysed by ribonucleoside-diphosphate reductase alpha chain: CGC45_03710; ribonucleoside-diphosphate reductase beta chain: CGC45_03700.
2) dUDP <=> dUTP. ATP + dUDP <=> ADP + dUTP (R02331, EC 2.7.4.6). Catalysed by nucleoside-diphosphate kinase: CGC45_01230.
3) dUTP => dUMP. dUTP + H2O <=> dUMP + Diphosphate (R02100, EC 3.6.1.23). Catalysed by dUTP diphosphatase: CGC45_01055.
4) dUMP => dTMP. dUMP + 5,10-Methylenetetrahydrofolate <=> Dihydrofolate + dTMP (R02101, EC 2.1.1.45). Catalysed by thymidylate synthase: CGC45_02875.
5) dTMP => dTDP. ATP + dTMP <=> ADP + dTDP (R02094, EC 2.7.4.9). Catalysed by dTMP kinase: CGC45_07905.
6) dTDP <=> dTTP. ATP + dTDP <=> ADP + dTTP (R02093, EC 2.7.4.6). Catalysed by nucleoside-diphosphate kinase: CGC45_01230.

## Reaction sequence 2
1) UMP <=> UDP. ATP + UMP <=> ADP + UDP (R00158, EC 2.7.4.22). Catalysed by uridylate kinase: CGC45_01035.
2) UDP <=> UTP. ATP + UDP <=> ADP + UTP (R00156, EC 2.7.4.6). Catalysed by nucleoside-diphosphate kinase: CGC45_01230.
3) UTP => CTP. ATP + UTP + Ammonia <=> ADP + Orthophosphate + CTP (R00571, EC 6.3.4.2). Catalysed by CTP synthase: pyrG (CGC45_01225). Alternatively: ATP + UTP + L-Glutamine + H2O <=> ADP + Orthophosphate + CTP + L-Glutamate (R00573, EC 6.3.4.2). Catalysed by CTP synthase: pyrG.
4) CTP <=> CDP. ATP + CDP <=> ADP + CTP (R00570, EC 2.7.4.6). Catalysed by nucleoside-diphosphate kinase: CGC45_01230.

## Reaction sequence 3
1) ADP => dADP. dADP + Thioredoxin disulfide + H2O <=> Thioredoxin + ADP (R02017, EC 1.17.4.1). Catalysed by ribonucleoside-diphosphate reductase alpha chain: CGC45_03710; ribonucleoside-diphosphate reductase beta chain: CGC45_03700.
2) dADP => dATP. ATP + dADP <=> ADP + dATP (R01137, EC 2.7.4.6). Catalysed by nucleoside-diphosphate kinase: CGC45_01230.
3) New starting compound: GDP => dGDP. dGDP + Thioredoxin disulfide + H2O <=> GDP + Thioredoxin (R02019, EC 1.17.4.1). Catalysed by ribonucleoside-diphosphate reductase alpha chain: CGC45_03710; ribonucleoside-diphosphate reductase beta chain: CGC45_03700.
4) dGDP => dGTP. ATP + dGDP <=> ADP + dGTP (R01857, EC 2.7.4.6). Catalysed by nucleoside-diphosphate kinase: CGC45_01230.
5) New starting compound: CDP => dCDP. dCDP + Thioredoxin disulfide + H2O <=> Thioredoxin + CDP (R02024, EC 1.17.4.1). Catalysed by ribonucleoside-diphosphate reductase alpha chain: CGC45_03710; ribonucleoside-diphosphate reductase beta chain: CGC45_03700.
6) dCDP <=> dCTP. ATP + dCDP <=> ADP + dCTP (R02326, EC 2.7.4.6). Catalysed by nucleoside-diphosphate kinase: CGC45_01230.
7) New starting compound: UDP => dUDP. Reaction R02018 (CGC45_03710, CGC45_03700), as in step 1 of reaction sequence 1.
8) dUDP <=> dUTP. Reaction R02331 (CGC45_01230), as in step 2 of reaction sequence 1.

## Reaction sequence 4
1) L-Glutamine => Carbamoyl phosphate. 2 ATP + L-Glutamine + HCO3- + H2O <=> 2 ADP + Orthophosphate + L-Glutamate + Carbamoyl phosphate (R00575, EC 6.3.5.5). Catalysed by carbamoyl-phosphate synthase large subunit: CGC45_00055; carbamoyl-phosphate synthase small subunit: CGC45_00060.
2) Carbamoyl phosphate => N-Carbamoyl-L-aspartate. Carbamoyl phosphate + L-Aspartate <=> Orthophosphate + N-Carbamoyl-L-aspartate (R01397, EC 2.1.3.2). Catalysed by aspartate carbamoyltransferase catalytic subunit: pyrB (CGC45_00050).
3) N-Carbamoyl-L-aspartate <=> (S)-Dihydroorotate. (S)-Dihydroorotate + H2O <=> N-Carbamoyl-L-aspartate (R01993, EC 3.5.2.3). Catalysed by dihydroorotase: CGC45_00070.
4) (S)-Dihydroorotate <=> Orotate. (S)-Dihydroorotate + Quinone <=> Orotate + Hydroquinone (R01868, EC 1.3.5.2). Catalysed by dihydroorotate dehydrogenase: CGC45_00095.
5) Orotate + 5-Phospho-alpha-D-ribose 1-diphosphate <=> Orotidine 5'-phosphate. Orotidine 5'-phosphate + Diphosphate <=> Orotate + 5-Phospho-alpha-D-ribose 1-diphosphate (R01870, EC 2.4.2.10). Catalysed by orotate phosphoribosyltransferase: CGC45_06360.
6) Orotidine 5'-phosphate => UMP. Orotidine 5'-phosphate <=> UMP + CO2 (R00965, EC 4.1.1.23). Catalysed by orotidine-5'-phosphate decarboxylase: pyrF (CGC45_00090).

## Further reactions
- Uridine => UMP. ATP + Uridine <=> ADP + UMP (R00964, EC 2.7.1.48). Catalysed by uridine kinase: CGC45_02645.
- Uridine => UMP. UTP + Uridine <=> UDP + UMP (R00967). Catalysed by uridine kinase: CGC45_02645.
- Uridine => UMP. GTP + Uridine <=> GDP + UMP (R00968, EC 2.7.1.48). Catalysed by uridine kinase: CGC45_02645.
- Uridine => UMP. ITP + Uridine <=> IDP + UMP (R00970). Catalysed by uridine kinase: CGC45_02645.
- Uridine => UMP. dGTP + Uridine <=> dGDP + UMP (R01880). Catalysed by uridine kinase: CGC45_02645.
- Uridine => UMP. dTTP + Uridine <=> dTDP + UMP (R02097). Catalysed by uridine kinase: CGC45_02645.
- Uridine => UMP. dCTP + Uridine <=> dCDP + UMP (R02327). Catalysed by uridine kinase: CGC45_02645.
- Uridine => UMP. dUTP + Uridine <=> dUDP + UMP (R02332). Catalysed by uridine kinase: CGC45_02645.
- dUMP => dUDP. ATP + dUMP <=> ADP + dUDP (R02098, EC 2.7.4.9). Catalysed by dTMP kinase: CGC45_07905.
- Deoxyuridine => dUMP. ATP + Deoxyuridine <=> ADP + dUMP (R02099, EC 2.7.1.21). Catalysed by thymidine kinase: CGC45_03580.
- Thymidine => dTMP. ATP + Thymidine <=> ADP + dTMP (R01567, EC 2.7.1.21). Catalysed by thymidine kinase: CGC45_03580.
- Cytidine => CMP. ATP + Cytidine <=> ADP + CMP (R00513, EC 2.7.1.48). Catalysed by uridine kinase: CGC45_02645.
- Cytidine => CMP. UTP + Cytidine <=> UDP + CMP (R00516). Catalysed by uridine kinase: CGC45_02645.
- CMP <=> CDP. ATP + CMP <=> ADP + CDP (R00512, EC 2.7.4.25). Catalysed by CMP/dCMP kinase: CGC45_03825.
- dCMP <=> dCDP. ATP + dCMP <=> ADP + dCDP (R01665, EC 2.7.4.25). Catalysed by CMP/dCMP kinase: CGC45_03825.
- 2'-Deoxy-5-hydroxymethylcytidine-5'-diphosphate => 2'-Deoxy-5-hydroxymethylcytidine-5'-triphosphate. 2'-Deoxy-5-hydroxymethylcytidine-5'-diphosphate + ATP <=> 2'-Deoxy-5-hydroxymethylcytidine-5'-triphosphate + ADP (R00139, EC 2.7.4.6). Catalysed by nucleoside-diphosphate kinase: CGC45_01230.
- Deoxycytidine => Deoxyuridine. Deoxycytidine + H2O <=> Deoxyuridine + Ammonia (R02485, EC 3.5.4.5). Catalysed by cytidine deaminase: cdd (CGC45_05920).
- dCTP => dUTP. dCTP + H2O <=> dUTP + Ammonia (R02325, EC 3.5.4.13). Catalysed by dCTP deaminase: CGC45_04100.
- Cytidine => CMP. GTP + Cytidine <=> GDP + CMP (R00517, EC 2.7.1.48). Catalysed by uridine kinase: CGC45_02645.
- Cytidine => CMP. dATP + Cytidine <=> dADP + CMP (R01548). Catalysed by uridine kinase: CGC45_02645.
- Cytidine => Uridine. Cytidine + H2O <=> Uridine + Ammonia (R01878, EC 3.5.4.5). Catalysed by cytidine deaminase: cdd.
- Cytidine => CMP. dGTP + Cytidine <=> dGDP + CMP (R02091). Catalysed by uridine kinase: CGC45_02645.
- Cytidine => CMP. dCTP + Cytidine <=> dCDP + CMP (R02371). Catalysed by uridine kinase: CGC45_02645.
- Cytidine => CMP. dUTP + Cytidine <=> dUDP + CMP (R02372). Catalysed by uridine kinase: CGC45_02645.

Name of this pathway: Pyrimidine metabolism - Francisella opportunistica
KEGG pathway foo00240
Class: Metabolism > Nucleotide metabolism

## Modules complete in this genome
- Pyrimidine ribonucleotide biosynthesis, UMP => UDP/UTP,CDP/CTP (M00052)
- Deoxyribonucleotide biosynthesis, ADP/GDP/CDP/UDP => dATP/dGTP/dCTP/dUTP (M00053)
- Pyrimidine deoxyribonucleotide biosynthesis, UDP => dTTP (M00938)
